Murein Recycling in Thermus islandicus DSM 21543
Subsystem of EMBL GEMs Thermus islandicus DSM 21543, a genome-scale metabolic model of Thermus islandicus DSM 21543. It holds 10 reactions and 7 genes.
The model file names no subsystems; reactions are grouped by the subsystem or pathway that their identifiers have in BiGG, VMH, KEGG or MetaCyc, so a group may be only a fragment of its pathway.

1. Murein L,D-endopeptidase (murein3px3p) (periplasm)
   H2O + Two disacharide linked murein units, tripeptide crosslinked tripeptide (A2pm->A2pm) (middle of chain) -> Two linked disacharide tripeptide murein units (uncrosslinked, middle of chain)  (periplasm)
   Genes: WP_022797332.1 or WP_022797938.1 or WP_022798953.1

2. Murein lytic transglycosylase (murein3p3p) (periplasm)
   Two linked disacharide tripeptide murein units (uncrosslinked, middle of chain) -> 2 N-Acetyl-D-glucosamine(anhydrous)N-Acetylmuramyl-tripeptide  (periplasm)
   Genes: WP_022797378.1

3. GlcNAc-anhMurNAc tripeptide transport in via proton symport (periplasm)
   N-Acetyl-D-glucosamine(anhydrous)N-Acetylmuramyl-tripeptide [periplasm] + H+ [periplasm] -> N-Acetyl-D-glucosamine(anhydrous)N-Acetylmuramyl-tripeptide [cytosol] + H+ [cytosol]

4. N-Acetyl-D-glucosamine(anhydrous)N-Acetylmuramyl-tripeptide amidase
   N-Acetyl-D-glucosamine(anhydrous)N-Acetylmuramyl-tripeptide + H2O -> L-alanine-D-glutamate-meso-2,6-diaminoheptanedioate + N-Acetyl-D-glucosamine(anhydrous)N-Acetylmuramic acid  (cytosol)
   Genes: WP_022798646.1

5. UDP-N-acetylmuramate:L-alanyl-gamma-D-glutamyl-meso-diaminopimelate ligase
   L-alanine-D-glutamate-meso-2,6-diaminoheptanedioate + ATP + UDP-N-acetylmuramate -> ADP + H+ + Phosphate + UDP-N-acetylmuramoyl-L-alanyl-D-gamma-glutamyl-meso-2,6-diaminopimelate  (cytosol)

6. N-Acetyl-D-glucosamine(anhydrous)N-Acetylmuramyl beta -1,4-N-acetylglucosaminidase
   N-Acetyl-D-glucosamine(anhydrous)N-Acetylmuramic acid + H2O -> N-Acetyl-D-glucosamine + 1,6-anhydrous-N-Acetylmuramate  (cytosol)
   Genes: WP_022798050.1

7. N-acetylglucosamine kinase, EC 2.7.1.59
   N-Acetyl-D-glucosamine + ATP -> N-Acetyl-D-glucosamine 6-phosphate + ADP + H+  (cytosol)

8. 1,6-anhydrous-N-Acetylmuramate kinase
   1,6-anhydrous-N-Acetylmuramate + ATP + H2O -> N-acetylmuramate 6-phosphate + ADP + H+  (cytosol)
   Genes: WP_022798054.1

9. N-Acetyl-D-glucosamine(anhydrous)N-Acetylmuramyl-tripeptide beta -1,4-N-acetylglucosaminidase
   N-Acetyl-D-glucosamine(anhydrous)N-Acetylmuramyl-tripeptide + H2O -> N-Acetyl-D-glucosamine + 1,6-anhydrous-N-Acetylmuramyl-tripeptide  (cytosol)
   Genes: WP_022798050.1

10. Anhydrous-N-Acetylmuramyl-tripeptide amidase
   1,6-anhydrous-N-Acetylmuramyl-tripeptide + H2O -> L-alanine-D-glutamate-meso-2,6-diaminoheptanedioate + 1,6-anhydrous-N-Acetylmuramate  (cytosol)
   Genes: WP_022798646.1

Genes: WP_022798646.1, WP_022798050.1, WP_022798054.1, WP_022797332.1, WP_022797938.1, WP_022798953.1, WP_022797378.1